Glycerophospholipid metabolism - Verrucomicrobium sp. GAS474
KEGG pathway veg00564
Organism: Verrucomicrobium sp. GAS474 (Prokaryotes > Bacteria > Verrucomicrobiota > Verrucomicrobium)
Genes are placed on KEGG's reference pathway by orthology. The organism may not use every step.
Class: Metabolism > Lipid metabolism

[Phosphatidylethanolamine (PE) biosynthesis, PA => PS => PE (module M00093, complete in this genome)]
(1) Phosphatidate => CDP-diacylglycerol. CTP + Phosphatidate <=> Diphosphate + CDP-diacylglycerol (R01799, EC 2.7.7.41). Catalysed by phosphatidate cytidylyltransferase: SAMN05444156_2806.
(2) CDP-diacylglycerol => Phosphatidylserine. CDP-diacylglycerol + L-Serine <=> CMP + Phosphatidylserine (R01800, EC 2.7.8.8). Catalysed by CDP-diacylglycerol---serine O-phosphatidyltransferase: SAMN05444156_1809.
(3) Phosphatidylserine => Phosphatidylethanolamine. Phosphatidylserine <=> Phosphatidylethanolamine + CO2 (R02055, EC 4.1.1.65). Catalysed by phosphatidylserine decarboxylase: SAMN05444156_1808.

[Further reactions]
- sn-Glycerol 3-phosphate <=> Glycerone phosphate. sn-Glycerol 3-phosphate + NAD+ <=> Glycerone phosphate + NADH + H+ (R00842, EC 1.1.1.94). Catalysed by glycerol-3-phosphate dehydrogenase (NAD(P)+): SAMN05444156_2985.
- 1-Acyl-sn-glycerol 3-phosphate => Phosphatidate. Phosphatidate + CoA <=> 1-Acyl-sn-glycerol 3-phosphate + Acyl-CoA (R02241, EC 2.3.1.51). Catalysed by 1-acyl-sn-glycerol-3-phosphate acyltransferase: SAMN05444156_1197, SAMN05444156_2234, SAMN05444156_2879.
- sn-Glycerol 3-phosphate <=> Glycerone phosphate. sn-Glycerol 3-phosphate + NADP+ <=> Glycerone phosphate + NADPH + H+ (R00844, EC 1.1.1.94). Catalysed by glycerol-3-phosphate dehydrogenase (NAD(P)+): SAMN05444156_2985.
- sn-Glycerol 3-phosphate => 1-Acyl-sn-glycerol 3-phosphate. Acyl phosphate + sn-Glycerol 3-phosphate <=> 1-Acyl-sn-glycerol 3-phosphate + Orthophosphate (R12241, EC 2.3.1.275). Catalysed by acyl phosphate:glycerol-3-phosphate acyltransferase: SAMN05444156_2986.
- Ethanolamine <=> Acetaldehyde. Ethanolamine <=> Acetaldehyde + Ammonia (R00749, EC 4.3.1.7). Catalysed by ethanolamine ammonia-lyase large subunit: SAMN05444156_0807; ethanolamine ammonia-lyase small subunit: SAMN05444156_0806.
- 2-Acyl-sn-glycero-3-phosphoethanolamine => Phosphatidylethanolamine. Acyl-[acyl-carrier protein] + 2-Acyl-sn-glycero-3-phosphoethanolamine <=> Acyl-carrier protein + Phosphatidylethanolamine (R04864, EC 2.3.1.40). Catalysed by acyl-[acyl-carrier-protein]-phospholipid O-acyltransferase / long-chain-fatty-acid--[acyl-carrier-protein] ligase: SAMN05444156_2563.
- CDP-diacylglycerol + Phosphatidylglycerol => Cardiolipin. Phosphatidylglycerol + CDP-diacylglycerol <=> Cardiolipin + CMP (R02030, EC 2.7.8.41). Catalysed by cardiolipin synthase (CMP-forming): SAMN05444156_1068.
- Phosphatidylglycerol => Cardiolipin. 2 Phosphatidylglycerol <=> Cardiolipin + Glycerol (R07390, EC 2.7.8.-). Catalysed by cardiolipin synthase A/B: SAMN05444156_0773, SAMN05444156_2513.

[Modules complete in this genome]
- Phosphatidylethanolamine (PE) biosynthesis, PA => PS => PE (M00093)
